LPS lipid A biosynthesis in Thauera propionica

Class: Bacterial outer membrane biogenesis. Proteins placed by automatic annotation (unreviewed entries).

Member: glucosamine-1-phosphate N-acetyltransferase (EC 2.3.1.157); UDP-N-acetylglucosamine diphosphorylase (EC 2.7.7.23). Genes: glmU (CGK74_02285, A0A235F1A8)
  alpha-D-glucosamine 1-phosphate + acetyl-CoA = N-acetyl-alpha-D-glucosamine 1-phosphate + CoA + H(+) [RHEA:13725]
  N-acetyl-alpha-D-glucosamine 1-phosphate + UTP + H(+) = UDP-N-acetyl-alpha-D-glucosamine + diphosphate [RHEA:13509]
Member: UDP-3-O-(3-hydroxymyristoyl)glucosamine N-acyltransferase (EC 2.3.1.191). Genes: lpxD (CGK74_07565, A0A235F090)
  a UDP-3-O-[(3R)-3-hydroxyacyl]-alpha-D-glucosamine + a (3R)-hydroxyacyl-[ACP] = a UDP-2-N,3-O-bis[(3R)-3-hydroxyacyl]-alpha-D-glucosamine + holo-[ACP] + H(+) [RHEA:53836]
Member: lipid-A-disaccharide synthase (EC 2.4.1.182). Genes: lpxB (CGK74_07550, A0A235F013)
  a lipid X + a UDP-2-N,3-O-bis[(3R)-3-hydroxyacyl]-alpha-D-glucosamine = a lipid A disaccharide + UDP + H(+) [RHEA:67828]
